Organism: Stackebrandtia nassauensis DSM 44728. Proteins placed by automatic annotation (unreviewed entries).

Sub-pathway: L-alanine and anthranilate from L-kynurenine
Step 1 of 1: kynureninase (EC 3.7.1.3). Genes: kynU (Snas_4630, D3Q6N0)
  L-kynurenine + H2O = anthranilate + L-alanine + H(+) [RHEA:16813]
  3-hydroxy-L-kynurenine + H2O = 3-hydroxyanthranilate + L-alanine + H(+) [RHEA:25143]

Pathway: L-kynurenine degradation (amino-acid degradation) in Stackebrandtia nassauensis DSM 44728.
